Organism: Halomonas korlensis. Proteins placed by automatic annotation (unreviewed entries).

Member: 6-carboxytetrahydropterin synthase (EC 4.1.2.50). Genes: SAMN04487955_101211 (A0A1I7F3G8), SAMN04487955_102135 (A0A1I7FZV0)
  7,8-dihydroneopterin 3'-triphosphate + H2O = 6-carboxy-5,6,7,8-tetrahydropterin + triphosphate + acetaldehyde + 2 H(+) [RHEA:27966]
Member: 7-carboxy-7-deazaguanine synthase (EC 4.3.99.3). Genes: queE (SAMN04487955_101210, A0A1I7F3C7)
  6-carboxy-5,6,7,8-tetrahydropterin + H(+) = 7-carboxy-7-carbaguanine + NH4(+) [RHEA:27974]
Member: 7-cyano-7-deazaguanine synthase (EC 6.3.4.20). Genes: queC (SAMN04487955_101209, A0A1I7F3I6)
  7-carboxy-7-carbaguanine + NH4(+) + 2 ATP = 7-cyano-7-carbaguanine + 2 AMP + 2 diphosphate + 2 H(+) [RHEA:27982]

Pathway: 7-cyano-7-deazaguanine biosynthesis (purine metabolism) in Halomonas korlensis.
